GDP-alpha-D-mannose biosynthesis in [Enterobacter] lignolyticus SCF1

Class: Nucleotide-sugar biosynthesis. Proteins placed by automatic annotation (unreviewed entries).

Sub-pathway: GDP-alpha-D-mannose from alpha-D-mannose 1-phosphate (GTP route)
Step 1 of 1: mannose-1-phosphate guanylyltransferase (EC 2.7.7.13). Genes: Entcl_1641 (E3GCX1)
  alpha-D-mannose 1-phosphate + GTP + H(+) = GDP-alpha-D-mannose + diphosphate [RHEA:15229]
